Acetyl-CoA biosynthesis in Blastopirellula marina

Class: Metabolic intermediate biosynthesis. Proteins placed by automatic annotation (unreviewed entries).

Sub-pathway: acetyl-CoA from acetate
Step 1 of 2: acetate kinase (EC 2.7.2.1). Genes: ackA (C5Y96_18440, A0A2S8F5T0), ackA (C5Y83_26320, A0A2S8FBM8), ackA (C5Y98_09385, A0A2S8G1T7), ackA (C5Y93_27920, A0A2S8GCK1), ackA (C5Y93_12805, A0A2S8GMZ4)
  acetate + ATP = acetyl phosphate + ADP [RHEA:11352]
